Glycosaminoglycan degradation - Zingiber officinale (ginger)
KEGG pathway zof00531
Organism: Zingiber officinale (ginger) (Eukaryotes > Plants > Monocots > Ginger family)
The steps and any description are KEGG's general ones. This genome's genes are matched to them by orthology.
Class: Metabolism > Glycan biosynthesis and metabolism

Keratan sulfate degradation (module M00079, partly present)
1) Keratan sulfate => (Gal)2 (GlcNAc)2 (S)3. Reaction R07805. No gene is listed for this step.
2) (Gal)2 (GlcNAc)2 (S)3 => (Gal)2 (GlcNAc)2 (S)2. Reaction R07806. No gene is listed for this step.
3) (Gal)2 (GlcNAc)2 (S)2 => (Gal)1 (GlcNAc)2 (S)2. G01977 + H2O <=> G13073 + D-Galactose (R07807, EC 3.2.1.23). Catalysed by beta-galactosidase: 121970545, 122028922.
4) (Gal)1 (GlcNAc)2 (S)2 => (Gal)1 (GlcNAc)2 (S)1. Reaction R07808. No gene is listed for this step.
5) (Gal)1 (GlcNAc)2 (S)1 => (Gal)1 (GlcNAc)1 (S)1. G13074 + H2O <=> G01391 + N-Acetyl-D-glucosamine (R07809, EC 3.2.1.52). Catalysed by hexosaminidase: 121973606, 121977975, 121980535, 121984439, 122002717, 122006959, 122041957, 122046481.
- Alternative to steps 4-5: (Gal)1 (GlcNAc)2 (S)2 => (Gal)1 (GlcNAc)1 (S)1. G13073 + H2O <=> G01391 + N-Acetyl-D-glucosamine 6-sulfate (R07810, EC 3.2.1.52). Catalysed by hexosaminidase: 121973606, 121977975, 121980535, 121984439, 122002717, 122006959, 122041957, 122046481.

Further reactions
- Heparan sulfate <=> (GlcA)2 (GlcN)1 (GlcNAc)1 (LIdoA)1 (S)4. Heparan sulfate + H2O <=> Heparan sulfate + G13034 (R07811, EC 3.2.1.166). Catalysed by heparanase: 121979732, 121984063, 121989638, 121998583, 122002734, 122006982, 122040642, 122041028, 122042403, 122044071, 122045176, 122045540, 122046911, 122048652, 122051703, 122056233.
- (GlcA)2 (GlcNAc)2 (S)2 => (GlcA)2 (GlcNAc)1 (S)2. G13038 + H2O <=> G13039 + N-Acetyl-D-glucosamine (R07816, EC 3.2.1.50). Catalysed by alpha-N-acetylglucosaminidase: 121969990, 121975066, 122027414, 122029021.
